Mismatch repair - Hyphomicrobium sp. MC1
KEGG pathway hmc03430
Organism: Hyphomicrobium sp. MC1 (Prokaryotes > Bacteria > Alphaproteobacteria > Hyphomicrobium)
Projected from a reference pathway through KEGG orthologs, so not all of it need apply to this organism.
Class: Genetic Information Processing > Replication and repair

[Genes]
mutS (HYPMC_4786): DNA mismatch repair protein mutS [K03555]
mutL (HYPMC_3841): DNA mismatch repair protein mutL [K03572]
uvrD (HYPMC_0352): DNA-dependent ATPase I and helicase II [K03657; EC 5.6.2.4]
xseA (HYPMC_3829): putative exonuclease VII, large subunit OB-fold nucleic acid binding domain [K03601; EC 3.1.11.6]
xseB (HYPMC_2955): exodeoxyribonuclease VII small subunit (exonuclease VII small subunit) [K03602; EC 3.1.11.6]
recJ (HYPMC_2497): putative single-strand DNA-specific exonuclease RecJ [K07462; EC 3.1.-.-]
ssb (HYPMC_1346): Single-stranded DNA-binding protein [K03111]
HYPMC_2022: putative Single-stranded DNA-binding protein [K03111]
dnaE (HYPMC_2877): DNA polymerase III, alpha subunit [K02337; EC 2.7.7.7]
dnaN (HYPMC_0002): DNA polymerase III, beta-subunit [K02338; EC 2.7.7.7]
dnaX (HYPMC_0633): DNA polymerase III, tau and gamma subunits [K02343; EC 2.7.7.7]
HYPMC_4541: DNA polymerase III, delta subunit [K02340; EC 2.7.7.7]
HYPMC_2030: AAA ATPase [K02341; EC 2.7.7.7]
dnaQ (HYPMC_4563): DNA polymerase III epsilon subunit [K02342; EC 2.7.7.7]
HYPMC_3178: DNA polymerase III chi subunit HolC [K02339; EC 2.7.7.7]
ligA (HYPMC_0346): DNA ligase [K01972; EC 6.5.1.2]
